L-tryptophan biosynthesis in Hymenobacter roseosalivarius DSM 11622

Class: Amino-acid biosynthesis. Proteins placed by automatic annotation (unreviewed entries).

Sub-pathway: L-tryptophan from chorismate
Step 2 of 5: anthranilate phosphoribosyltransferase (EC 2.4.2.18). Genes: trpD (SAMN00120144_1264, A0A1W1W4X0)
  N-(5-phospho-beta-D-ribosyl)anthranilate + diphosphate = 5-phospho-alpha-D-ribose 1-diphosphate + anthranilate [RHEA:11768]
Step 3 of 5: phosphoribosylanthranilate isomerase (EC 5.3.1.24). Genes: trpF (SAMN00120144_1262, A0A1W1W4F8)
  N-(5-phospho-beta-D-ribosyl)anthranilate = 1-(2-carboxyphenylamino)-1-deoxy-D-ribulose 5-phosphate [RHEA:21540]
Step 4 of 5: indole-3-glycerol-phosphate synthase (EC 4.1.1.48). Genes: SAMN00120144_1263 (A0A1W1W4G8)
  1-(2-carboxyphenylamino)-1-deoxy-D-ribulose 5-phosphate + H(+) = (1S,2R)-1-C-(indol-3-yl)glycerol 3-phosphate + CO2 + H2O [RHEA:23476]
Step 5 of 5: tryptophan synthase (EC 4.2.1.20). Genes: trpB (SAMN00120144_1261, A0A1W1W4G0), trpA (SAMN00120144_1260, A0A1W1W4I4)
  (1S,2R)-1-C-(indol-3-yl)glycerol 3-phosphate + L-serine = D-glyceraldehyde 3-phosphate + L-tryptophan + H2O [RHEA:10532]
